Organism: Ananas comosus
Source: MapMan bin assignment (PLAZA 5.0)

Genes assigned to this bin (1):
- LOC109722697 (putative pentatricopeptide repeat-containing protein At3g25060, mitochondrial)

MapMan bin: RNA processing > organelle machinery > RNA modification > C-to-U RNA editing > PPR-type RNA editing factor activities > RNA editing factor (MEF25)
Identifier: 16.11.3.3.4.30
Parent bin: RNA processing > organelle machinery > RNA modification > C-to-U RNA editing > PPR-type RNA editing factor activities
